L-histidine biosynthesis in Thermohalobaculum xanthum

Class: Amino-acid biosynthesis. Proteins placed by automatic annotation (unreviewed entries).

Sub-pathway: L-histidine from 5-phospho-alpha-D-ribose 1-diphosphate
Step 1 of 9: ATP phosphoribosyltransferase (EC 2.4.2.17). Genes: H0I76_16505 (A0A8J7MAN1)
  1-(5-phospho-beta-D-ribosyl)-ATP + diphosphate = 5-phospho-alpha-D-ribose 1-diphosphate + ATP [RHEA:18473]
Step 3 of 9: phosphoribosyl-AMP cyclohydrolase (EC 3.5.4.19); phosphoribosyl-ATP diphosphatase (EC 3.6.1.31). Genes: hisI (H0I76_06905, A0A8J7SBG4)
  1-(5-phospho-beta-D-ribosyl)-5'-AMP + H2O = 1-(5-phospho-beta-D-ribosyl)-5-[(5-phospho-beta-D-ribosylamino)methylideneamino]imidazole-4-carboxamide [RHEA:20049]
  1-(5-phospho-beta-D-ribosyl)-ATP + H2O = 1-(5-phospho-beta-D-ribosyl)-5'-AMP + diphosphate + H(+) [RHEA:22828]
Step 4 of 9: 1-(5-phosphoribosyl)-5-[(5-phosphoribosylamino)methylideneamino]imidazole-4-carboxamide isomerase (EC 5.3.1.16). Genes: hisA (H0I76_14920, A0A8J7M8X6)
  1-(5-phospho-beta-D-ribosyl)-5-[(5-phospho-beta-D-ribosylamino)methylideneamino]imidazole-4-carboxamide = 5-[(5-phospho-1-deoxy-D-ribulos-1-ylimino)methylamino]-1-(5-phospho-beta-D-ribosyl)imidazole-4-carboxamide [RHEA:15469]
Step 5 of 9: imidazole glycerol-phosphate synthase (EC 4.3.2.10). Genes: hisF (H0I76_14915, A0A8J7SIR7)
  5-[(5-phospho-1-deoxy-D-ribulos-1-ylimino)methylamino]-1-(5-phospho-beta-D-ribosyl)imidazole-4-carboxamide + L-glutamine = D-erythro-1-(imidazol-4-yl)glycerol 3-phosphate + 5-amino-1-(5-phospho-beta-D-ribosyl)imidazole-4-carboxamide + L-glutamate + H(+) [RHEA:24793]
Step 5 of 9: imidazole glycerol-phosphate synthase (EC 4.3.2.10); glutaminase (EC 3.5.1.2). Genes: hisH (H0I76_14945, A0A8J7M8G2)
  5-[(5-phospho-1-deoxy-D-ribulos-1-ylimino)methylamino]-1-(5-phospho-beta-D-ribosyl)imidazole-4-carboxamide + L-glutamine = D-erythro-1-(imidazol-4-yl)glycerol 3-phosphate + 5-amino-1-(5-phospho-beta-D-ribosyl)imidazole-4-carboxamide + L-glutamate + H(+) [RHEA:24793]
  L-glutamine + H2O = L-glutamate + NH4(+) [RHEA:15889]
Step 6 of 9: imidazoleglycerol-phosphate dehydratase (EC 4.2.1.19). Genes: hisB (H0I76_14955, A0A8J7SFP4)
  D-erythro-1-(imidazol-4-yl)glycerol 3-phosphate = 3-(imidazol-4-yl)-2-oxopropyl phosphate + H2O [RHEA:11040]
Step 7 of 9: histidinol-phosphate transaminase (EC 2.6.1.9). Genes: hisC (H0I76_10630, A0A8J7M6X4)
  L-histidinol phosphate + 2-oxoglutarate = 3-(imidazol-4-yl)-2-oxopropyl phosphate + L-glutamate [RHEA:23744]
Step 8 of 9: histidinol-phosphatase (EC 3.1.3.15). Genes: hisN (H0I76_18275, A0A8J7M9F2)
  L-histidinol phosphate + H2O = L-histidinol + phosphate [RHEA:14465]
Step 9 of 9: histidinol dehydrogenase (EC 1.1.1.23). Genes: hisD (H0I76_02745, A0A8J7M4I7)
  L-histidinol + 2 NAD(+) + H2O = L-histidine + 2 NADH + 3 H(+) [RHEA:20641]
